3-deoxy-D-manno-octulosonate biosynthesis in Saccharobesus litoralis

Class: Carbohydrate biosynthesis. Proteins placed by automatic annotation (unreviewed entries).

Sub-pathway: 3-deoxy-D-manno-octulosonate from D-ribulose 5-phosphate
Step 2 of 3: 3-deoxy-8-phosphooctulonate synthase (EC 2.5.1.55). Genes: kdsA (C2869_15885, A0A2S0VUD4)
  D-arabinose 5-phosphate + phosphoenolpyruvate + H2O = 3-deoxy-alpha-D-manno-2-octulosonate-8-phosphate + phosphate [RHEA:14053]
